MapMan bin: RNA processing > pre-mRNA splicing > U2-type-intron-specific major spliceosome > U2 small nuclear ribonucleoprotein particle (snRNP) > pre-mRNA splicing factor (SFPS/DRT111)
Species: Cenchrus purpureus
Database: MapMan bin assignment (PLAZA 5.0)
Identifier: 16.2.1.2.8
Parent bin: RNA processing > pre-mRNA splicing > U2-type-intron-specific major spliceosome > U2 small nuclear ribonucleoprotein particle (snRNP)

Genes assigned to this bin (2):
- GWHGAORA017274
- GWHGAORA053538
